Pentose phosphate pathway in Picrophilus oshimae DSM 9789

Class: Carbohydrate degradation. Proteins placed by automatic annotation (unreviewed entries).

Sub-pathway: D-ribose 5-phosphate from D-ribulose 5-phosphate (non-oxidative stage)
Step 1 of 1: ribose-5-phosphate isomerase (EC 5.3.1.6). Genes: rpiA (SAMN02745355_0430, A0A8G2FW12)
  aldehydo-D-ribose 5-phosphate = D-ribulose 5-phosphate [RHEA:14657]

Sub-pathway: D-glyceraldehyde 3-phosphate and beta-D-fructose 6-phosphate from D-ribose 5-phosphate and D-xylulose 5-phosphate (non-oxidative stage)
Step 2 of 3: transaldolase (EC 2.2.1.2). Genes: tal (SAMN02745355_0299, A0A8G2L7K5)
  D-sedoheptulose 7-phosphate + D-glyceraldehyde 3-phosphate = D-erythrose 4-phosphate + beta-D-fructose 6-phosphate [RHEA:17053]
